# Carbapenem biosynthesis - Parabacteroides johnsonii
KEGG pathway pjo00332
Organism: Parabacteroides johnsonii (Prokaryotes > Bacteria > Bacteroidota > Parabacteroides)
Projected from a reference pathway through KEGG orthologs, so not all of it need apply to this organism.
Class: Metabolism > Biosynthesis of other secondary metabolites

Reactions
  L-Glutamate => L-Glutamyl 5-phosphate. ATP + L-Glutamate <=> ADP + L-Glutamyl 5-phosphate (R00239, EC 2.7.2.11). Catalysed by glutamate 5-kinase: proB (LK449_01145).
  L-Glutamyl 5-phosphate => L-Glutamate 5-semialdehyde. L-Glutamate 5-semialdehyde + Orthophosphate + NADP+ <=> L-Glutamyl 5-phosphate + NADPH + H+ (R03313, EC 1.2.1.41). Catalysed by glutamate-5-semialdehyde dehydrogenase: LK449_01135.
